Urea degradation in Paenibacillus vortex V453

Class: Nitrogen metabolism. Proteins placed by automatic annotation (unreviewed entries).

Sub-pathway: CO(2) and NH(3) from urea (urease route)
Step 1 of 1: urease (EC 3.5.1.5). Genes: ureC (PVOR_19479, A0A2R9SSG6), ureA (PVOR_19474, A0A2R9SSH5)
  urea + 2 H2O + H(+) = hydrogencarbonate + 2 NH4(+) [RHEA:20557]
